Amino acid metabolism > degradation > proline
Brachypodium distachyon, MapMan bin assignment (PLAZA 5.0)

Identifier: 4.2.3
Parent bin: Amino acid metabolism > degradation
Child terms with annotated genes: Amino acid metabolism > degradation > proline > proline dehydrogenase (1); Amino acid metabolism > degradation > proline > delta-1-pyrroline-5-carboxylate dehydrogenase (1)

Amino acid metabolism > degradation > proline > proline dehydrogenase (1):
LOC100838313

Amino acid metabolism > degradation > proline > delta-1-pyrroline-5-carboxylate dehydrogenase (1):
LOC100831540
